CTP biosynthesis via de novo pathway in Rhynchosporium agropyri

Class: Pyrimidine metabolism. Proteins placed by automatic annotation (unreviewed entries).

Sub-pathway: CTP from UDP
Step 2 of 2: CTP synthase (glutamine hydrolyzing) (EC 6.3.4.2). Genes: RAG0_02070 (A0A1E1JZZ3)
  UTP + L-glutamine + ATP + H2O = CTP + L-glutamate + ADP + phosphate + 2 H(+) [RHEA:26426]
